Organism: Triticum dicoccoides
Source: MapMan bin assignment (PLAZA 5.0)

Genes assigned to this bin (6):
LOC119270800 LOC119279020 LOC119319175 LOC119324413 LOC119334749 LOC119336376

MapMan bin: Cell wall organisation > lignin > monolignol biosynthesis > caffeic acid O-methyltransferase (COMT)
Identifier: 21.6.1.7
Parent bin: Cell wall organisation > lignin > monolignol biosynthesis
